Gut microbiome atlas model msp_1024: Aminobenzoate degradation
Organism: uncultured Selenomonadales bacterium RUG048 (metagenomic species pangenome msp_1024)
5 reactions.
The model file names no subsystems; reactions are grouped by the subsystem or pathway that their identifiers have in BiGG, VMH, KEGG or MetaCyc, so a group may be only a fragment of its pathway.

reaction | equation | compartment | EC | gene rule | PMID
rxn00921: 4-Hydroxybenzoate carboxy-lyase | H+ + 4-Hydroxybenzoate => CO2 + Phenol | cytosol | 4.1.1.61 | - | -
rxn02166: 4-Nitrophenyl phosphate phosphohydrolase | H2O + 4-Nitrophenyl phosphate => Phosphate + H+ + PNP | cytosol | 3.1.3.1, 3.1.3.2, 3.1.3.41 | - | -
rxn03558: NADPH:p-benzoquinone oxidoreductase | NADPH + H+ + Chinone => NADP + Quinol | cytosol | 1.6.5.6, 1.6.5.2 | - | -
rxn07520 | O2 + H+ + Nitrobenzol => Nitrite + Catechol | cytosol | 1.14.-.- | - | -
rxn07623: 3-hydroxy-5-oxohexanoyl-CoA:acetate CoA-transferase | Acetyl-CoA + 3-Hydroxy-5-oxohexanoate <=> Acetate + 3-Hydroxy-5-oxohexanoyl-CoA | cytosol | 2.8.3.8 | - | -